Benzoate degradation - Tenericutes bacterium MZ-XQ
KEGG pathway tbz00362
Organism: Tenericutes bacterium MZ-XQ (Prokaryotes > Bacteria > Mycoplasmatota > unclassified Tenericutes)
Projected from a reference pathway through KEGG orthologs, so not all of it need apply to this organism.
Class: Metabolism > Xenobiotics biodegradation and metabolism

Reactions:
- Catechol => 2-Hydroxymuconate semialdehyde. Catechol + Oxygen <=> 2-Hydroxymuconate semialdehyde (R00816, EC 1.13.11.2). Catalysed by catechol 2,3-dioxygenase: BK011_01465.
- Acetoacetyl-CoA => Acetyl-CoA. 2 Acetyl-CoA <=> CoA + Acetoacetyl-CoA (R00238, EC 2.3.1.9). Catalysed by acetyl-CoA C-acetyltransferase: BK011_05245, BK011_09795.
- Glutaconyl-1-CoA => Crotonoyl-CoA. Glutaconyl-1-CoA <=> Crotonoyl-CoA + CO2 (R03028, EC 1.3.8.6, 7.2.4.5). Catalysed by carboxybiotin decarboxylase: BK011_02605; glutaconyl-CoA/methylmalonyl-CoA decarboxylase subunit gamma: BK011_02600; glutaconyl-CoA/methylmalonyl-CoA decarboxylase subunit delta: BK011_02595.
- 3-Sulfocatechol => 2-Hydroxymuconate. 3-Sulfocatechol + Oxygen + H2O <=> 2-Hydroxymuconate + Sulfite (R07795, EC 1.13.11.2). Catalysed by catechol 2,3-dioxygenase: BK011_01465.
